Organism: Rattus norvegicus (translated from human by orthology)
Evidence: text mining, prediction, high-throughput screens or automatic expansion of pathway diagrams; not curated as such by hand

Text-mined or predicted regulation:
E2f4 regulates transcription of [this gene product] [ARACNe-GTEx, HTRIdb, PAZAR, DoRothEA confidence D; PMID 17531812]
Transcription factors without a cited paper, each regulates transcription of [this gene product]: A0A0G2K331, A0A8I6AE94, A6IQQ6, Arid3a, Nfkb2, Pknox1, Relb, Sox6, Stat5b, Zeb2, Zfp644 [ReMap, DoRothEA confidence D]; A0A8I5ZMQ8, A6IHU9, Egr1, Esr1, Ets1, Fos, Foxa1, Gata2, Gata3, Hnf4a, Mitf, Prdm14, Tal1, Tfap2c, Tp53 [PAZAR, DoRothEA confidence D]; Cebpb [ENCODE-proximal]

Target: Eri1
Identifier: Q5FVR4
Protein name: 3'-5' exoribonuclease 1